Fructose and mannose metabolism in Candidatus Gastranaerophilales bacterium x14 (metagenomic species pangenome msp_0130)
Subsystem of Gut microbiome atlas model msp_0130, a genome-scale metabolic model of Candidatus Gastranaerophilales bacterium x14 (metagenomic species pangenome msp_0130). It holds 8 reactions.
The model file names no subsystems; reactions are grouped by the subsystem or pathway that their identifiers have in BiGG, VMH, KEGG or MetaCyc, so a group may be only a fragment of its pathway.

1. alpha-D-Glucose:NADP+ 1-oxidoreductase (rxn01310), EC 1.1.1.21
   NADPH + D-Glucose + H+ → NADP + Sorbitol  (cytosol)

2. D-Glucitol:NAD+ 2-oxidoreductase (rxn00634), EC 1.1.1.14, 1.1.1.15
   NAD + Sorbitol ⇌ NADH + H+ + D-Fructose  (cytosol)

3. D-Sorbitol:(acceptor) 1-oxidoreductase (rxn02092), EC 1.1.99.21
   FAD + Sorbitol ⇌ L-Sorbose + FADH2  (cytosol)

4. D-Mannose 6-phosphate 1,6-phosphomutase (rxn01329), EC 5.4.2.8
   D-mannose-6-phosphate ⇌ D-Mannose1-phosphate  (cytosol)

5. GTP:alpha-D-mannose-1-phosphate guanylyltransferase (rxn00641), EC 2.7.7.13
   GTP + D-Mannose1-phosphate ⇌ PPi + GDP-mannose  (cytosol)

6. L-Fuculose-1-phosphate lactaldehyde-lyase (rxn01620), EC 4.1.2.17
   L-Fuculose1-phosphate ⇌ Glycerone-phosphate + L-Lactaldehyde  (cytosol)

7. D-Fructose 1-phosphate D-glyceraldehyde-3-phosphate-lyase (rxn01870), EC 4.1.2.13
   D-fructose-1-phosphate → Glycerone-phosphate + D-Glyceraldehyde  (cytosol)

8. GDP-L-fucose:NADP+ 4-oxidoreductase (3,5-epimerizing) (rxn03962), EC 1.1.1.271
   NADPH + H+ + GDP-4-dehydro-D-rhamnose → NADP + GDP-L-fucose  (cytosol)